# Solute transport > carrier-mediated transport > MFS superfamily > OCT family > organic cation transporter (OCT)

Organism: Solanum tuberosum
Source: MapMan bin assignment (PLAZA 5.0)

Genes assigned to this bin (9):
- LOC102578453 (organic cation/carnitine transporter 7-like)
- LOC102578486 (organic cation/carnitine transporter 4-like)
- LOC102591287 (organic cation/carnitine transporter 4-like)
- LOC107060138 (organic cation/carnitine transporter 3-like)
- PGSC0003DMG400015764
- PGSC0003DMG400015765
- PGSC0003DMG400019269
- PGSC0003DMG400036598
- PGSC0003DMG400037206

Identifier: 24.2.2.3.2
Parent bin: Solute transport > carrier-mediated transport > MFS superfamily > OCT family
